Glycogen biosynthesis in Martinezella jaguaris

Class: Glycan biosynthesis. Proteins placed by automatic annotation (unreviewed entries).

Member: glucose-1-phosphate adenylyltransferase (EC 2.7.7.27). Genes: glgC (CCGE525_17780, A0A387FQ05)
  alpha-D-glucose 1-phosphate + ATP + H(+) = ADP-alpha-D-glucose + diphosphate [RHEA:12120]
Member: starch synthase (EC 2.4.1.21). Genes: glgA (CCGE525_17785, A0A387FWB7)
  [(1->4)-alpha-D-glucosyl](n) + ADP-alpha-D-glucose = [(1->4)-alpha-D-glucosyl](n+1) + ADP + H(+) [RHEA:18189]
Other members. Genes: glgB (CCGE525_17775, A0A387FXU0)
